Steroid biosynthesis in Naja naja

Class: Lipid metabolism. Proteins placed by automatic annotation (unreviewed entries).

Other members. Genes: ENSNNAG00000014755.1 (A0A8C6XZY0), ENSNNAG00000014782.1 (A0A8C6Y213)
